One subsystem of 2754725.3 (emmamglass/ProbioticsAndWomensHealth), a genome-scale metabolic model of Corynebacterium incognitum: 3 reactions and 1 gene.
The model file names no subsystems; reactions are grouped by the subsystem or pathway that their identifiers have in BiGG, VMH, KEGG or MetaCyc, so a group may be only a fragment of its pathway.
The model names genes by KEGG entries, such as blo:BL1090. These are probably homologs, not this organism's own genes.

reaction | equation | compartment | EC | gene rule | PMID
2-phenyl-1,3-propanediol monocarbamate:NAD+ oxidoreductase | 2-Phenyl-1,3-propanediol monocarbamate + NAD ⇌ 3-Carbamoyl-2-phenylpropionaldehyde + NADH + H+ | cytosol | 1.1.1.1 | blo:BL1090 | -
4-hydroxy-5-phenyltetrahydro-1,3-oxazin-2-one:NAD+ oxidoreductase | 4-Hydroxy-5-phenyltetrahydro-1,3-oxazin-2-one + NAD → 5-Phenyl-1,3-oxazinane-2,4-dione + NADH + H+ | cytosol | 1.1.1.1 | blo:BL1090 | -
alcophosphamide:NAD+ oxidoreductase | Aldophosphamide + NADH + H+ ⇌ Alcophosphamide + NAD | cytosol | 1.1.1.1 | blo:BL1090 | -

Subsystem: Drug metabolism - cytochrome P450